Path2Models BMID000000141787: Reactions with no subsystem (part 3 of 5)
Organism: Psychrobacter sp. (strain PRwf-1)
667 reactions and 377 genes.

265. MNXR61637_i, EC 3.1.11.6
   H2O + single-stranded DNA <-> a single-stranded oligodeoxyribonucleotide + a nucleoside monophosphate  (intracellular)
   Genes: MetaCyc_GHZF_1391_MONOMER

266. MNXR36846_i, EC 3.1.11.2
   DNA <-> DNA + a nucleoside monophosphate  (intracellular)
   Genes: MetaCyc_GHZF_1279_MONOMER

267. MNXR36946_i, EC 3.6.1.19
   H2O + ribonucleoside triphosphate <-> H(+) + diphosphate(3-) + a nucleoside monophosphate  (intracellular)
   Genes: MetaCyc_GHZF_313_MONOMER or MetaCyc_GHZF_281_MONOMER

268. MNXR37944_i, EC 3.1.13.1
   a tRNA precursor with a 5' extension and a long 3' trailer <-> a tRNA precursor with a 5' extension + a nucleoside monophosphate  (intracellular)
   Genes: MetaCyc_GHZF_2292_MONOMER

269. MNXR37998_i, EC 3.1.13.1
   a tRNA precursor with a 5' extension and a long 3' trailer <-> a tRNA precursor with a 5' extension and a short 3' extension + a nucleoside monophosphate  (intracellular)
   Genes: MetaCyc_GHZF_434_MONOMER or MetaCyc_GHZF_489_MONOMER or MetaCyc_GHZF_1692_MONOMER or MetaCyc_GHZF_2292_MONOMER

270. MNXR14612_i, EC 2.7.7.48, 2.7.7.6
   diphosphate(3-) + RNA <-> RNA + ribonucleoside triphosphate  (intracellular)
   Genes: MetaCyc_GHZF_460_MONOMER or MetaCyc_GHZF_2078_MONOMER or MetaCyc_GHZF_2079_MONOMER

271. MNXR17217_i, EC 2.7.7.56, 2.7.7.8
   RNA + ribonucleoside diphosphate <-> RNA + phosphate  (intracellular)
   Genes: MetaCyc_GHZF_2246_MONOMER or MetaCyc_GHZF_168_MONOMER

272. MNXR61660_i, EC 3.1.27.1, 3.1.27.5
   RNA + H2O <-> a 3' phosphooligonucleotide + nucleoside 3'-phosphate  (intracellular)
   Genes: MetaCyc_GHZF_434_MONOMER or MetaCyc_GHZF_489_MONOMER or MetaCyc_GHZF_1692_MONOMER

273. ATP:nucleoside-diphosphate phosphotransferase, EC 2.7.4.6
   H(+) + ATP + ribonucleoside diphosphate <-> ribonucleoside triphosphate + ADP  (intracellular)
   Genes: MetaCyc_GHZF_1945_MONOMER

274. MNXR63932_i, EC 2.7.7.41
   H(+) + a 1,2-diacylglycerol-3-phosphate + CTP(3-) <-> diphosphate(3-) + a CDP-2,3,4-saturated-diacylglycerol  (intracellular)
   Genes: MetaCyc_GHZF_1832_MONOMER

275. MNXR21418_i, EC 2.7.7.80
   a carboxy-adenylated small subunit of molybdopterin synthase + diphosphate(3-) <-> a small subunit of molybdopterin synthase + ATP  (intracellular)

276. MNXR63500_i, EC 2.8.1.12
   2 a small subunit of molybdopterin synthase + molybdopterin(3-) <-> 2 a thiocarboxylated small subunit of molybdopterin synthase + precursor Z + H2O  (intracellular)
   Genes: MetaCyc_GHZF_228_MONOMER

277. MNXR22178_i, EC 2.8.1.11
   a carboxy-adenylated small subunit of molybdopterin synthase + an [L-cysteine desulfurase]-S-sulfanyl-L-cysteine <-> a thiocarboxylated small subunit of molybdopterin synthase + AMP + an L-cysteine desulfurase  (intracellular)

278. MNXR24160_i, EC 2.8.1.7
   L-cysteine zwitterion + an L-cysteine desulfurase <-> L-alanine zwitterion + an [L-cysteine desulfurase]-S-sulfanyl-L-cysteine  (intracellular)
   Genes: MetaCyc_GHZF_1658_MONOMER

279. MNXR22265_i
   AMP + an L-cysteine desulfurase + a thiocarboxy-adenylated-[ThiS-Protein] <-> an [L-cysteine desulfurase]-S-sulfanyl-L-cysteine + a carboxy-adenylated-[ThiS sulfur-carrier protein]  (intracellular)

280. MNXR24016_i
   a ThiI sulfur-carrier protein + AMP + a thiocarboxy-adenylated-[ThiS-Protein] <-> a [ThiI sulfur-carrier protein]-S-sulfanylcysteine + a carboxy-adenylated-[ThiS sulfur-carrier protein]  (intracellular)

281. MNXR49832_i, EC 2.8.1.7
   L-cysteine zwitterion + a [ThiI sulfur-carrier protein]-L-cysteine <-> a [ThiI sulfur-carrier protein]-S-sulfanylcysteine + L-alanine zwitterion  (intracellular)
   Genes: MetaCyc_GHZF_1658_MONOMER

282. MNXR9544_i, EC 4.1.99.18
   diphosphate(3-) + precursor Z <-> GTP  (intracellular)
   Genes: MetaCyc_GHZF_223_MONOMER

283. MNXR63502_i, EC 2.7.7.75
   H(+) + ATP + molybdopterin(3-) <-> diphosphate(3-) + adenylyl-molybdopterin  (intracellular)
   Genes: MetaCyc_GHZF_222_MONOMER

284. adenylyl-molybdopterin:molybdate molybdate transferase (AMP-forming), EC 2.10.1.1
   H(+) + molybdic acid + adenylyl-molybdopterin <-> 3 H(+) + AMP + H2O + MoO2-molybdopterin cofactor  (intracellular)
   Genes: MetaCyc_GHZF_222_MONOMER

285. MNXR63392_i, EC 2.5.1.-
   Dimethylallyl diphosphate + 3-methyl-1-(2,4,6-trihydroxyphenyl)butan-1-one <-> H(+) + 4-prenylphlorisovalerophenone + diphosphate(3-)  (intracellular)
   Genes: MetaCyc_GHZF_492_MONOMER

286. MNXR63391_i, EC 2.5.1.-
   diphosphate(3-) + diprenylphlorisovalerophenone <-> 4-prenylphlorisovalerophenone + Dimethylallyl diphosphate  (intracellular)
   Genes: MetaCyc_GHZF_492_MONOMER

287. MNXR63394_i, EC 2.5.1.-
   diphosphate(3-) + diprenylphlorisobutyrophenone <-> 4-prenylphlorisobutyrophenone + Dimethylallyl diphosphate  (intracellular)
   Genes: MetaCyc_GHZF_492_MONOMER

288. MNXR61646_i, EC 3.1.21.4, 3.1.21.5
   H2O + DNA <-> a double stranded DNA with 5'-terminal phosphate  (intracellular)
   Genes: MetaCyc_GHZF_125_MONOMER

289. MNXR61938_i, EC 6.5.1.2
   DNA + NAD(+) + (deoxynucleotides)(m) <-> AMP + beta-nicotinamide D-ribonucleotide + (deoxynucleotides)(m)  (intracellular)
   Genes: MetaCyc_GHZF_483_MONOMER

290. MNXR36914_i, EC 3.2.2.23
   DNA + 2,6-diamino-5-formamido-4-hydroxypyrimidine <-> a DNA containing ring-opened 7-methylguanine + H2O  (intracellular)
   Genes: MetaCyc_GHZF_391_MONOMER

291. MNXR24306_i, EC 3.1.26.12
   a polycistronic tRNA precursor <-> a polycistronic tRNA precursor + a tRNA precursor with a 5' extension and a long 3' trailer  (intracellular)
   Genes: MetaCyc_GHZF_434_MONOMER or MetaCyc_GHZF_489_MONOMER or MetaCyc_GHZF_1692_MONOMER

292. superoxide:superoxide oxidoreductase, EC 1.15.1.1
   2 H(+) + 2 superoxide <-> hydrogen peroxide + dioxygen  (intracellular)
   Genes: MetaCyc_GHZF_314_MONOMER

293. MNXR20142_i, EC 1.4.3.2
   H(+) + H2O + dioxygen + L-argininium(1+) <-> H(+) + 5-guanidino-2-oxopentanoate + NH4(+) + hydrogen peroxide  (intracellular)
   Genes: MetaCyc_GHZF_2428_MONOMER

294. MNXR62931_i, EC 1.4.3.19
   H(+) + 2-iminoacetate + H2O <-> NH4(+) + glyoxylate  (intracellular)

295. MNXR3074_i, EC 4.1.3.1
   D-threo-isocitrate(3-) <-> succinate(2-) + glyoxylate  (intracellular)
   Genes: MetaCyc_GHZF_1470_MONOMER

296. MNXR52112_i, EC 1.3.5.4
   succinate(2-) + a menaquinone <-> a menaquinol + fumarate(2-)  (intracellular)
   Genes: MetaCyc_GHZF_268_MONOMER

297. MNXR52452_i, EC 1.1.5.4
   a menaquinol + oxaloacetate <-> a menaquinone + (S)-malate  (intracellular)

298. MNXR52426_i, EC 1.7.5.1
   2 H(+) + nitrite + H2O + a menaquinone <-> 2 H(+) + nitrate + a menaquinol  (intracellular)
   Genes: MetaCyc_GHZF_683_MONOMER

299. MNXR63934_i, EC 1.3.5.3
   protoporphyrinogen(2-) + 3 a menaquinone <-> 3 a menaquinol + Protoporphyrin  (intracellular)

300. MNXR62049_i, EC 1.9.6.1
   nitrite + ferricytochrome <-> nitrate + ferrocytochrome  (intracellular)
   Genes: MetaCyc_GHZF_683_MONOMER

301. MNXR22505_i, EC 4.3.2.1
   L-canavanine + fumarate(2-) <-> canavaninosuccinate  (intracellular)
   Genes: MetaCyc_GHZF_2334_MONOMER

302. MNXR64155_i, EC 2.8.3.5
   acetoacetate + succinyl-CoA <-> succinate(2-) + acetoacetyl-CoA  (intracellular)
   Genes: MetaCyc_GHZF_1738_MONOMER or MetaCyc_GHZF_1739_MONOMER

303. MNXR63284_i, EC 1.1.1.36
   H(+) + NADPH + acetoacetyl-CoA <-> (R)-3-hydroxybutanoyl-CoA(4-) + NADP(+)  (intracellular)
   Genes: MetaCyc_GHZF_467_MONOMER

304. MNXR3146_i, EC 1.1.1.86
   H(+) + (S)-2-hydroxy-2-ethyl-3-oxobutanoate + NADPH <-> (2R,3R)-2,3-dihydroxy-3-methylpentanoate + NADP(+)  (intracellular)
   Genes: MetaCyc_GHZF_622_MONOMER

305. RXN-14050
   1-pyrroline-3-hydroxy-5-carboxylate + NADP(+) + 2 H2O <-> NADPH + H(+) + 4-hydroxy-L-glutamate: C5H8NO5  (intracellular)
   Genes: MetaCyc_GHZF_1593_MONOMER

306. 3-succinoylsemialdehyde-pyridine dehydrogenase, EC 1.2.1.83
   2 H(+) + NADPH + 4-oxo-4-(pyridin-3-yl)butanoate <-> 4-oxo-4-(pyridin-3-yl)butanal + H2O + NADP(+)  (intracellular)

307. pesudooxynicotine oxidase, EC 1.4.3.24
   H2O + dioxygen + pseudooxynicotine <-> 4-oxo-4-(pyridin-3-yl)butanal + hydrogen peroxide + methylammonium  (intracellular)

308. MNXR5632_i, EC 1.1.1.-, 1.1.1.42
   H(+) + oxalatosuccinate(3-) + NADPH <-> D-threo-isocitrate(3-) + NADP(+)  (intracellular)
   Genes: MetaCyc_GHZF_2134_MONOMER or MetaCyc_GHZF_2135_MONOMER

309. MNXR444_i, EC 4.2.1.3
   H2O + cis-aconitate(3-) <-> D-threo-isocitrate(3-)  (intracellular)
   Genes: MetaCyc_GHZF_65_MONOMER or MetaCyc_GHZF_919_MONOMER or MetaCyc_GHZF_1219_MONOMER

310. RXN-14047
   citrate <-> D-threo-isocitrate(3-)  (intracellular)
   Genes: MetaCyc_GHZF_65_MONOMER or MetaCyc_GHZF_919_MONOMER or MetaCyc_GHZF_1219_MONOMER

311. MNXR32099_i, EC 1.3.1.54
   H(+) + NADPH + precorrin-6A <-> NADP(+) + precorrin-6B  (intracellular)

312. MNXR23861_i, EC 1.1.1.100
   H(+) + NADPH + an acetoacetyl-[acp] <-> NADP(+) + a (R)-3-hydroxybutanoyl-[acp]  (intracellular)
   Genes: MetaCyc_GHZF_467_MONOMER or MetaCyc_GHZF_592_MONOMER or MetaCyc_GHZF_1411_MONOMER or MetaCyc_GHZF_2116_MONOMER

313. MNXR20006_i, EC 4.2.1.59
   H2O + a crotonyl-[acp] <-> a (R)-3-hydroxybutanoyl-[acp]  (intracellular)
   Genes: MetaCyc_GHZF_592_MONOMER or MetaCyc_GHZF_2116_MONOMER

314. RXN3O-5293
   a stearoyl-[acp] + NADP(+) <-> a trans-octadec-2-enoyl-[acp] + NADPH + H(+)  (intracellular)
   Genes: MetaCyc_GHZF_592_MONOMER or MetaCyc_GHZF_2116_MONOMER

315. MNXR23933_i, EC 4.2.1.59
   a trans-octadec-2-enoyl-[acp] + H2O <-> a (R)-3-hydroxystearoyl-[acp]  (intracellular)

316. MNXR23932_i, EC 1.1.1.100
   H(+) + a 3-oxo-stearoyl-[acp] + NADPH <-> a (R)-3-hydroxystearoyl-[acp] + NADP(+)  (intracellular)
   Genes: MetaCyc_GHZF_592_MONOMER or MetaCyc_GHZF_1411_MONOMER or MetaCyc_GHZF_2116_MONOMER

317. MNXR23864_i, EC 1.1.1.100
   H(+) + NADPH + a 3-oxo-hexanoyl-[acp] <-> an (R)-3-hydroxyhexanoyl-[acp] + NADP(+)  (intracellular)
   Genes: MetaCyc_GHZF_592_MONOMER or MetaCyc_GHZF_1411_MONOMER or MetaCyc_GHZF_2116_MONOMER

318. MNXR23865_i, EC 4.2.1.59
   H2O + a trans hex-2-enoyl-[acp] <-> an (R)-3-hydroxyhexanoyl-[acp]  (intracellular)

319. MNXR23880_i, EC 1.3.1.39
   H(+) + NADPH + a trans tetradec-2-enoyl-[acp] <-> NADP(+) + a myristoyl-[acp]  (intracellular)
   Genes: MetaCyc_GHZF_592_MONOMER or MetaCyc_GHZF_2116_MONOMER

320. MNXR37202_i, EC 2.3.1.-
   (KDO)2-(palmitoleoyl-myristoyl)-lipid A + holo-[acyl-carrier protein] <-> a myristoyl-[acp] + (KDO)2-(palmitoleoyl)-lipid IVA  (intracellular)

321. MNXR37885_i, EC 2.3.1.41
   CO(2) + a 3-oxo-palmitoyl-[acp] + holo-[acyl-carrier protein] <-> a myristoyl-[acp] + a malonyl-[acp]  (intracellular)

322. MNXR63797_i, EC 2.3.1.41
   H(+) + a myristoyl-[acp] + malonyl-CoA <-> CoA + CO(2) + a 3-oxo-palmitoyl-[acp]  (intracellular)
   Genes: MetaCyc_GHZF_592_MONOMER or MetaCyc_GHZF_1480_MONOMER or MetaCyc_GHZF_2116_MONOMER

323. MNXR23882_i, EC 1.1.1.100
   H(+) + NADPH + a 3-oxo-palmitoyl-[acp] <-> an (R)-3-hydroxypalmitoyl-[acp] + NADP(+)  (intracellular)
   Genes: MetaCyc_GHZF_467_MONOMER

324. MNXR20008_i, EC 4.2.1.59
   H2O + a trans hexadecenoyl-[acp] <-> an (R)-3-hydroxypalmitoyl-[acp]  (intracellular)

325. NADPH:quinone oxidoreductase, EC 1.6.5.10, 1.6.5.2
   H(+) + a quinone + NADPH <-> a quinol + NADP(+)  (intracellular)
   Genes: MetaCyc_GHZF_1199_MONOMER

326. MNXR23883_i, EC 1.3.1.39
   H(+) + NADPH + a trans hexadecenoyl-[acp] <-> a palmitoyl-[acp] + NADP(+)  (intracellular)
   Genes: MetaCyc_GHZF_592_MONOMER or MetaCyc_GHZF_2116_MONOMER

327. MNXR63788_i, EC 2.3.1.41
   H(+) + a palmitoyl-[acp] + malonyl-CoA <-> a 3-oxo-stearoyl-[acp] + CoA + CO(2)  (intracellular)
   Genes: MetaCyc_GHZF_1480_MONOMER

328. RXN3O-1803
   a palmitoyl-[acp] + a malonyl-[acp] <-> a 3-oxo-stearoyl-[acp] + CO(2) + holo-[acyl-carrier protein]  (intracellular)
   Genes: MetaCyc_GHZF_592_MONOMER or MetaCyc_GHZF_1480_MONOMER or MetaCyc_GHZF_2116_MONOMER

329. MNXR37224_i, EC 2.3.1.-
   (KDO)2-(palmitoleoyl)-lipid IVA + holo-[acyl-carrier protein] <-> a palmitoleoyl-[acp] + (KDO)2-lipid IVA  (intracellular)

330. MNXR36778_i, EC 2.3.1.179
   a 3-oxo-cis-vaccenoyl-[acp] + CO(2) + holo-[acyl-carrier protein] <-> a palmitoleoyl-[acp] + a malonyl-[acp]  (intracellular)

331. MNXR37888_i, EC 3.1.2.14
   H2O + a palmitoleoyl-[acp] <-> H(+) + holo-[acyl-carrier protein] + palmitoleate  (intracellular)

332. MNXR38095_i, EC 2.3.1.129
   UDP-N-acetyl-alpha-D-glucosamine(2-) + an (3R)-3-hydroxymyristoyl-[acp] <-> UDP-3-O-[(3R)-3-hydroxytetradecanoyl]-N-acetyl-alpha-D-glucosamine + holo-[acyl-carrier protein]  (intracellular)
   Genes: MetaCyc_GHZF_1826_MONOMER

333. acyl-ACP:sn-glycerol-3-phosphate 1-O-acyltransferase, EC 2.3.1.15
   sn-glycerol 3-phosphate(2-) + acyl-[acyl-carrier protein] <-> 1-acyl-sn-glycerol 3-phosphate + holo-[acyl-carrier protein]  (intracellular)
   Genes: MetaCyc_GHZF_169_MONOMER

334. acyl-ACP:1-acyl-sn-glycerol-3-phosphate 2-O-acyltransferase, EC 2.3.1.51
   a 1,2-diacylglycerol-3-phosphate + holo-[acyl-carrier protein] <-> 1-acyl-sn-glycerol 3-phosphate + acyl-[acyl-carrier protein]  (intracellular)

335. MNXR61508_i, EC 2.3.1.41
   CO(2) + a 3-oxoacyl-[acp] + holo-[acyl-carrier protein] <-> a malonyl-[acp] + acyl-[acyl-carrier protein]  (intracellular)
   Genes: MetaCyc_GHZF_1480_MONOMER

336. MNXR37883_i, EC 2.3.1.41
   CO(2) + a 3-oxo-dodecanoyl-[acp] + holo-[acyl-carrier protein] <-> a decanoyl-[acp] + a malonyl-[acp]  (intracellular)
   Genes: MetaCyc_GHZF_1480_MONOMER

337. MNXR63795_i, EC 2.3.1.41
   H(+) + a decanoyl-[acp] + malonyl-CoA <-> CoA + CO(2) + a 3-oxo-dodecanoyl-[acp]  (intracellular)
   Genes: MetaCyc_GHZF_592_MONOMER or MetaCyc_GHZF_1480_MONOMER or MetaCyc_GHZF_2116_MONOMER

338. MNXR23874_i, EC 1.1.1.100
   H(+) + NADPH + a 3-oxo-dodecanoyl-[acp] <-> a (R)-3-hydroxydodecanoyl-[acp] + NADP(+)  (intracellular)
   Genes: MetaCyc_GHZF_467_MONOMER

339. MNXR23875_i, EC 4.2.1.59
   H2O + a trans dodec-2-enoyl-[acp] <-> a (R)-3-hydroxydodecanoyl-[acp]  (intracellular)

340. MNXR62742_i, EC 1.1.1.100
   H(+) + NADPH + a 3-oxo-docosapentaenoyl [acp] <-> NADP(+) + 3R-hydroxy-docosapentaenoyl [acp]  (intracellular)
   Genes: MetaCyc_GHZF_592_MONOMER or MetaCyc_GHZF_1411_MONOMER or MetaCyc_GHZF_2116_MONOMER

341. MNXR20331_i, EC 1.3.1.10
   H(+) + a trans-2-enoyl-[acyl-carrier protein] + NADPH <-> NADP(+) + a 2,3,4-saturated fatty acyl-[acp]  (intracellular)
   Genes: MetaCyc_GHZF_592_MONOMER or MetaCyc_GHZF_2116_MONOMER

342. MNXR36837_i, EC 2.3.1.41
   CO(2) + a 3-oxoacyl-[acp] + holo-[acyl-carrier protein] <-> a 2,3,4-saturated fatty acyl-[acp] + a malonyl-[acp]  (intracellular)
   Genes: MetaCyc_GHZF_592_MONOMER or MetaCyc_GHZF_1480_MONOMER or MetaCyc_GHZF_2116_MONOMER

343. MNXR20330_i, EC 1.3.1.9
   H(+) + NADH(2-) + a trans-2-enoyl-[acyl-carrier protein] <-> a 2,3,4-saturated fatty acyl-[acp] + NAD(+)  (intracellular)

344. MNXR21032_i, EC 1.1.1.1
   H(+) + NADH(2-) + (5-hydroxyindol-3-yl)acetaldehyde <-> NAD(+) + 5-hydroxytryptophol  (intracellular)
   Genes: MetaCyc_GHZF_17_MONOMER or MetaCyc_GHZF_106_MONOMER or MetaCyc_GHZF_1017_MONOMER or MetaCyc_GHZF_1115_MONOMER or MetaCyc_GHZF_2451_MONOMER

345. MNXR62693_i, EC 1.2.1.-
   4 H(+) + NADH(2-) + 3-oxocholest-4-en-26-oate <-> 3-oxocholest-4-en-26-al + H2O + NAD(+)  (intracellular)

346. MNXR62694_i, EC 1.1.1.-
   H(+) + NADH(2-) + dioxygen + 3-oxocholest-4-en-26-ol <-> 3-oxocholest-4-en-26-al + 2 H2O + NAD(+)  (intracellular)

347. MNXR23954_i, EC 1.3.1.9
   H(+) + NADH(2-) + a trans hexadecenoyl-[acp] <-> a palmitoyl-[acp] + NAD(+)  (intracellular)

348. MNXR37887_i, EC 3.1.2.14
   H2O + a palmitoyl-[acp] <-> H(+) + palmitate + holo-[acyl-carrier protein]  (intracellular)

349. MNXR64018_i, EC 2.3.1.41
   a cis-delta19-C38:1-[acp] + a malonyl-[acp] <-> a cis-delta21-3-oxo-C40:1-[acp] + CO(2) + holo-[acyl-carrier protein]  (intracellular)
   Genes: MetaCyc_GHZF_1480_MONOMER

350. MNXR64043_i, EC 1.1.1.100
   H(+) + a cis-delta21-3-oxo-C40:1-[acp] + NADPH <-> a cis-delta21-3-hydroxyC40:1-[acp] + NADP(+)  (intracellular)
   Genes: MetaCyc_GHZF_467_MONOMER

351. MNXR19616_i, EC 1.1.1.100
   H(+) + NADPH + a 3-oxoacyl-[acp] <-> NADP(+) + a (3R)-3-hydroxyacyl-[acyl-carrier protein]  (intracellular)
   Genes: MetaCyc_GHZF_467_MONOMER or MetaCyc_GHZF_592_MONOMER or MetaCyc_GHZF_1411_MONOMER or MetaCyc_GHZF_2116_MONOMER

352. MNXR19611_i, EC 4.2.1.59
   H2O + a trans-2-enoyl-[acyl-carrier protein] <-> a (3R)-3-hydroxyacyl-[acyl-carrier protein]  (intracellular)
   Genes: MetaCyc_GHZF_592_MONOMER or MetaCyc_GHZF_2116_MONOMER

353. reduced-riboflavin:NADP+ oxidoreductase, EC 1.5.1.30, 1.5.1.41
   2 H(+) + riboflavin + NADPH <-> H(+) + reduced riboflavin + NADP(+)  (intracellular)
   Genes: MetaCyc_GHZF_1599_MONOMER or MetaCyc_GHZF_2370_MONOMER

354. MNXR24132_i, EC 1.3.1.10
   H(+) + a trans-Δ3-cis-Δ5-dodecenoyl-[acp] + NADPH <-> a cis-Δ5-dodecenoyl-[acp] + NADP(+)  (intracellular)

355. MNXR37315_i, EC 2.3.1.41
   a 3-oxo-cis-Δ7-tetradecenoyl-[acp] + CO(2) + holo-[acyl-carrier protein] <-> a cis-Δ5-dodecenoyl-[acp] + a malonyl-[acp]  (intracellular)
   Genes: MetaCyc_GHZF_1480_MONOMER

356. MNXR37880_i, EC 2.3.1.41
   CO(2) + a 3-oxo-hexanoyl-[acp] + holo-[acyl-carrier protein] <-> a butyryl-[acp] + a malonyl-[acp]  (intracellular)
   Genes: MetaCyc_GHZF_1480_MONOMER

357. MNXR63792_i, EC 2.3.1.41
   H(+) + a butyryl-[acp] + malonyl-CoA <-> CoA + CO(2) + a 3-oxo-hexanoyl-[acp]  (intracellular)
   Genes: MetaCyc_GHZF_592_MONOMER or MetaCyc_GHZF_1480_MONOMER or MetaCyc_GHZF_2116_MONOMER

358. MNXR37884_i, EC 2.3.1.41
   CO(2) + a 3-oxo-myristoyl-[acp] + holo-[acyl-carrier protein] <-> a dodecanoyl-[acp] + a malonyl-[acp]  (intracellular)
   Genes: MetaCyc_GHZF_592_MONOMER or MetaCyc_GHZF_1480_MONOMER or MetaCyc_GHZF_2116_MONOMER

359. MNXR37316_i, EC 2.3.1.41
   a 3-oxo-cis-Δ9-hexadecenoyl-[acp] + CO(2) + holo-[acyl-carrier protein] <-> a cis-Δ7-tetradecenoyl-[acp] + a malonyl-[acp]  (intracellular)
   Genes: MetaCyc_GHZF_1480_MONOMER

360. MNXR20967_i, EC 1.3.1.10
   H(+) + a trans-Δ3-cis-Δ7-tetradecenoyl-[acp] + NADPH <-> a cis-Δ7-tetradecenoyl-[acp] + NADP(+)  (intracellular)

361. MNXR23876_i, EC 1.3.1.39
   H(+) + NADPH + a trans dodec-2-enoyl-[acp] <-> NADP(+) + a dodecanoyl-[acp]  (intracellular)

362. MNXR63796_i, EC 2.3.1.41
   H(+) + a dodecanoyl-[acp] + malonyl-CoA <-> CoA + CO(2) + a 3-oxo-myristoyl-[acp]  (intracellular)
   Genes: MetaCyc_GHZF_592_MONOMER or MetaCyc_GHZF_1480_MONOMER or MetaCyc_GHZF_2116_MONOMER

363. MNXR23878_i, EC 1.1.1.100
   H(+) + NADPH + a 3-oxo-myristoyl-[acp] <-> NADP(+) + an (3R)-3-hydroxymyristoyl-[acp]  (intracellular)
   Genes: MetaCyc_GHZF_467_MONOMER

364. MNXR23879_i, EC 4.2.1.59
   H2O + a trans tetradec-2-enoyl-[acp] <-> an (3R)-3-hydroxymyristoyl-[acp]  (intracellular)
   Genes: MetaCyc_GHZF_1827_MONOMER or MetaCyc_GHZF_592_MONOMER or MetaCyc_GHZF_2116_MONOMER

365. MNXR38093_i, EC 2.3.1.191
   H(+) + UDP-2,3-bis(3-hydroxytetradecanoyl)-D-glucosamine(2-) + holo-[acyl-carrier protein] <-> UDP-3-O-[(3R)-3-hydroxytetradecanoyl]-D-glucosamine(1-) + an (3R)-3-hydroxymyristoyl-[acp]  (intracellular)
   Genes: MetaCyc_GHZF_1828_MONOMER

366. MNXR23866_i, EC 1.3.1.39
   H(+) + NADPH + a trans hex-2-enoyl-[acp] <-> NADP(+) + a hexanoyl-[acp]  (intracellular)

367. MNXR23949_i, EC 1.3.1.9
   H(+) + NADH(2-) + a trans hex-2-enoyl-[acp] <-> a hexanoyl-[acp] + NAD(+)  (intracellular)

368. MNXR63793_i, EC 2.3.1.41
   H(+) + a hexanoyl-[acp] + malonyl-CoA <-> CoA + CO(2) + a 3-oxo-octanoyl-[acp]  (intracellular)
   Genes: MetaCyc_GHZF_592_MONOMER or MetaCyc_GHZF_1480_MONOMER or MetaCyc_GHZF_2116_MONOMER

369. MNXR23868_i, EC 1.1.1.100
   H(+) + NADPH + a 3-oxo-octanoyl-[acp] <-> a (R)-3-hydroxyoctanoyl-[acp] + NADP(+)  (intracellular)
   Genes: MetaCyc_GHZF_467_MONOMER

370. MNXR20007_i, EC 4.2.1.59
   H2O + a trans oct-2-enoyl-[acp] <-> a (R)-3-hydroxyoctanoyl-[acp]  (intracellular)

371. MNXR23869_i, EC 1.3.1.39
   H(+) + NADPH + a trans oct-2-enoyl-[acp] <-> NADP(+) + an octanoyl-[acp]  (intracellular)

372. MNXR63794_i, EC 2.3.1.41
   H(+) + an octanoyl-[acp] + malonyl-CoA <-> CoA + CO(2) + a 3-oxo-decanoyl-[acp]  (intracellular)
   Genes: MetaCyc_GHZF_592_MONOMER or MetaCyc_GHZF_1480_MONOMER or MetaCyc_GHZF_2116_MONOMER

373. MNXR23871_i, EC 1.1.1.100
   H(+) + NADPH + a 3-oxo-decanoyl-[acp] <-> NADP(+) + an (R)-3-hydroxydecanoyl-[acp]  (intracellular)
   Genes: MetaCyc_GHZF_467_MONOMER

374. MNXR20342_i, EC 4.2.1.59
   H2O + a trans-Δ2-decenoyl-[acp] <-> an (R)-3-hydroxydecanoyl-[acp]  (intracellular)
   Genes: MetaCyc_GHZF_592_MONOMER or MetaCyc_GHZF_2116_MONOMER

375. MNXR23872_i, EC 1.3.1.39
   H(+) + NADPH + a trans-Δ2-decenoyl-[acp] <-> NADP(+) + a decanoyl-[acp]  (intracellular)

376. MNXR23951_i, EC 1.3.1.9
   H(+) + NADH(2-) + a trans-Δ2-decenoyl-[acp] <-> a decanoyl-[acp] + NAD(+)  (intracellular)

377. MNXR23953_i, EC 1.3.1.9
   H(+) + NADH(2-) + a trans tetradec-2-enoyl-[acp] <-> a myristoyl-[acp] + NAD(+)  (intracellular)

378. MNXR37201_i, EC 2.3.1.-
   holo-[acyl-carrier protein] + Kdo2-lipid A(6-) <-> (KDO)2-(lauroyl)-lipid IVA + a myristoyl-[acp]  (intracellular)
   Genes: MetaCyc_GHZF_1008_MONOMER or MetaCyc_GHZF_1991_MONOMER

379. MNXR23952_i, EC 1.3.1.9
   H(+) + NADH(2-) + a trans dodec-2-enoyl-[acp] <-> a dodecanoyl-[acp] + NAD(+)  (intracellular)

380. MNXR23950_i, EC 1.3.1.9
   H(+) + NADH(2-) + a trans oct-2-enoyl-[acp] <-> an octanoyl-[acp] + NAD(+)  (intracellular)

381. MNXR23948_i, EC 1.3.1.9
   H(+) + NADH(2-) + a crotonyl-[acp] <-> a butyryl-[acp] + NAD(+)  (intracellular)

382. MNXR23862_i, EC 1.3.1.39
   H(+) + NADPH + a crotonyl-[acp] <-> NADP(+) + a butyryl-[acp]  (intracellular)
   Genes: MetaCyc_GHZF_592_MONOMER or MetaCyc_GHZF_2116_MONOMER

383. MNXR23894_i
   H(+) + a cis-vaccen-2-enoyl-[acp] + NADPH <-> a cis-vaccenoyl-[acp] + NADP(+)  (intracellular)

384. MNXR37890_i, EC 3.1.2.14
   H(+) + cis-vaccenate + holo-[acyl-carrier protein] <-> a cis-vaccenoyl-[acp] + H2O  (intracellular)

385. MNXR20971_i, EC 1.3.1.10
   H(+) + a trans-Δ3-cis-Δ9-hexadecenoyl-[acp] + NADPH <-> NADP(+) + a palmitoleoyl-[acp]  (intracellular)

386. RXN-14014
   (4S)-4-hydroxy-2,3,4,5-tetrahydro-(2S)-dipicolinate + NADPH + H(+) <-> (S)-2,3,4,5-tetrahydrodipicolinate(2-) + NADP(+) + H2O  (intracellular)
   Genes: MetaCyc_GHZF_41_MONOMER

387. MNXR62989_i, EC 1.1.1.100
   H(+) + NADPH + 3-oxo-docosapentaenoyl-CoA <-> NADP(+) + 3-hydroxy-docosapentaenoyl-CoA  (intracellular)
   Genes: MetaCyc_GHZF_467_MONOMER or MetaCyc_GHZF_1411_MONOMER

388. MNXR62733_i, EC 1.1.1.100
   H(+) + NADPH + 3-oxo-eicosatrienoyl-CoA <-> NADP(+) + 3-hydroxy-eicosatrienoyl-CoA  (intracellular)
   Genes: MetaCyc_GHZF_467_MONOMER or MetaCyc_GHZF_1411_MONOMER

389. MNXR64086_i, EC 1.1.1.100
   H(+) + a cis-delta17-3-oxo-C36:1-[acp] + NADPH <-> a cis-delta17-3-hydroxyC36:1-[acp] + NADP(+)  (intracellular)
   Genes: MetaCyc_GHZF_1411_MONOMER

390. MNXR20969_i, EC 1.1.1.100
   H(+) + a 3-oxo-cis-Δ9-hexadecenoyl-[acp] + NADPH <-> a 3R-hydroxy cis Δ9-hexadecenoyl-[acp] + NADP(+)  (intracellular)
   Genes: MetaCyc_GHZF_1411_MONOMER

391. MNXR20970_i, EC 4.2.1.59
   a 3R-hydroxy cis Δ9-hexadecenoyl-[acp] <-> a trans-Δ3-cis-Δ9-hexadecenoyl-[acp] + H2O  (intracellular)

392. MNXR64056_i, EC 1.1.1.100
   H(+) + a cis,cis-delta7,25-3-oxo-C44:2-[acp] + NADPH <-> a cis,cis-delta7,25-3-hydroxyC44:2-[acp] + NADP(+)  (intracellular)
   Genes: MetaCyc_GHZF_467_MONOMER or MetaCyc_GHZF_1411_MONOMER

393. MNXR64080_i, EC 1.1.1.100
   H(+) + a cis-delta5-3-oxo-C24:1-[acp] + NADPH <-> a cis-delta5-3-hydroxyC24:1-[acp] + NADP(+)  (intracellular)
   Genes: MetaCyc_GHZF_1411_MONOMER

394. MNXR64017_i, EC 1.1.1.100
   H(+) + a cis,cis-delta15,33-3-oxo-C52:2-[acp] + NADPH <-> a cis,cis-delta15,33-3-hydroxy C52:2-[acp] + NADP(+)  (intracellular)
   Genes: MetaCyc_GHZF_467_MONOMER or MetaCyc_GHZF_1411_MONOMER

395. MNXR64024_i, EC 1.1.1.100
   H(+) + a cis,cis-delta5,23-3-oxo-C42:2-[acp] + NADPH <-> a cis,cis-delta5,23-3-hydroxyC42:2-[acp] + NADP(+)  (intracellular)
   Genes: MetaCyc_GHZF_467_MONOMER or MetaCyc_GHZF_1411_MONOMER

396. S-(hydroxymethyl)glutathione:NADP+ oxidoreductase, EC 1.1.1.284
   H(+) + NADPH + S-formylglutathionate(1-) <-> S-(hydroxymethyl)glutathione(1-) + NADP(+)  (intracellular)
   Genes: MetaCyc_GHZF_1052_MONOMER

397. MNXR24442_i, EC 1.1.1.100
   NADPH + a 3-oxo-behenoyl-[acp] <-> NADP(+) + a (R)-3-hydroxybehenoyl-[acp]  (intracellular)
   Genes: MetaCyc_GHZF_1411_MONOMER or MetaCyc_GHZF_467_MONOMER

398. MNXR24505_i, EC 4.2.1.-
   H2O + a trans-docos-2-enoyl-[acp] <-> a (R)-3-hydroxybehenoyl-[acp]  (intracellular)

399. MNXR21510_i, EC 1.1.1.100
   H(+) + a 3-oxo-pimelyl-[acp] methyl ester + NADPH <-> a 3R-hydroxypimelyl-[acp] methyl ester + NADP(+)  (intracellular)
   Genes: MetaCyc_GHZF_467_MONOMER

400. MNXR64040_i, EC 1.1.1.100
   H(+) + a cis,cis-delta7,19-3-oxo-C38:2-[acp] + NADPH <-> a cis,cis-delta7,19-3-hydroxyC38:2-[acp] + NADP(+)  (intracellular)
   Genes: MetaCyc_GHZF_467_MONOMER or MetaCyc_GHZF_1411_MONOMER

401. MNXR64074_i, EC 1.1.1.100
   H(+) + a cis,cis-delta21,39-3-oxo-C58:2-[acp] + NADPH <-> a cis,cis-delta21,39-3-hydroxyC58:2-[acp] + NADP(+)  (intracellular)
   Genes: MetaCyc_GHZF_467_MONOMER or MetaCyc_GHZF_1411_MONOMER

402. MNXR64085_i, EC 1.1.1.100
   H(+) + a cis,cis-delta11,29-3-oxo-C48:2-[acp] + NADPH <-> a cis,cis-delta11,29-3-hydroxy C48:2-[acp] + NADP(+)  (intracellular)
   Genes: MetaCyc_GHZF_467_MONOMER or MetaCyc_GHZF_1411_MONOMER

403. MNXR64091_i, EC 1.1.1.100
   H(+) + a cis,cis-delta19,31-3-oxo-C50:2-[acp] + NADPH <-> a cis,cis-delta19,31-3-hydroxyC50:2-[acp] + NADP(+)  (intracellular)
   Genes: MetaCyc_GHZF_467_MONOMER or MetaCyc_GHZF_1411_MONOMER

404. MNXR20965_i, EC 1.1.1.100
   H(+) + a 3-oxo-cis-Δ7-tetradecenoyl-[acp] + NADPH <-> a 3R-hydroxy cis Δ7-tetradecenoyl-[acp] + NADP(+)  (intracellular)
   Genes: MetaCyc_GHZF_467_MONOMER or MetaCyc_GHZF_1411_MONOMER

405. MNXR20966_i, EC 4.2.1.59
   a 3R-hydroxy cis Δ7-tetradecenoyl-[acp] <-> a trans-Δ3-cis-Δ7-tetradecenoyl-[acp] + H2O  (intracellular)

406. MNXR23892_i, EC 1.1.1.100
   H(+) + a 3-oxo-cis-vaccenoyl-[acp] + NADPH <-> a (R)-3-hydroxy-cis-vaccenoyl-[acp] + NADP(+)  (intracellular)
   Genes: MetaCyc_GHZF_467_MONOMER